Organism: Desulfovibrio fairfieldensis. Proteins placed by automatic annotation (unreviewed entries).

Sub-pathway: isopentenyl diphosphate from 1-deoxy-D-xylulose 5-phosphate
Step 1 of 6: 1-deoxy-D-xylulose-5-phosphate reductoisomerase (EC 1.1.1.267). Genes: dxr (AXF13_11790, A0A0X8JMR9)
  2-C-methyl-D-erythritol 4-phosphate + NADP(+) = 1-deoxy-D-xylulose 5-phosphate + NADPH + H(+) [RHEA:13717]
Step 3 of 6: 4-(cytidine 5'-diphospho)-2-C-methyl-D-erythritol kinase (EC 2.7.1.148). Genes: ispE (AXF13_05440, A0A120KN04)
  4-CDP-2-C-methyl-D-erythritol + ATP = 4-CDP-2-C-methyl-D-erythritol 2-phosphate + ADP + H(+) [RHEA:18437]
Step 4 of 6: 2-C-methyl-D-erythritol 2,4-cyclodiphosphate synthase (EC 4.6.1.12); 2-C-methyl-D-erythritol 4-phosphate cytidylyltransferase (EC 2.7.7.60). Genes: ispDF (AXF13_05980, A0A0X8JJF5)
  4-CDP-2-C-methyl-D-erythritol 2-phosphate = 2-C-methyl-D-erythritol 2,4-cyclic diphosphate + CMP [RHEA:23864]
  2-C-methyl-D-erythritol 4-phosphate + CTP + H(+) = 4-CDP-2-C-methyl-D-erythritol + diphosphate [RHEA:13429]
Step 5 of 6: (E)-4-hydroxy-3-methylbut-2-enyl-diphosphate synthase (flavodoxin) (EC 1.17.7.3). Genes: ispG (AXF13_05770, A0A109W422)
  (2E)-4-hydroxy-3-methylbut-2-enyl diphosphate + oxidized [flavodoxin] + H2O + 2 H(+) = 2-C-methyl-D-erythritol 2,4-cyclic diphosphate + reduced [flavodoxin] [RHEA:43604]
Step 6 of 6: 4-hydroxy-3-methylbut-2-enyl diphosphate reductase (EC 1.17.7.4). Genes: ispH (AXF13_00020, A0A109W3G4)
  isopentenyl diphosphate + 2 oxidized [2Fe-2S]-[ferredoxin] + H2O = (2E)-4-hydroxy-3-methylbut-2-enyl diphosphate + 2 reduced [2Fe-2S]-[ferredoxin] + 2 H(+) [RHEA:24488]
  dimethylallyl diphosphate + 2 oxidized [2Fe-2S]-[ferredoxin] + H2O = (2E)-4-hydroxy-3-methylbut-2-enyl diphosphate + 2 reduced [2Fe-2S]-[ferredoxin] + 2 H(+) [RHEA:24825]

Pathway: isopentenyl diphosphate biosynthesis via DXP pathway (isoprenoid biosynthesis) in Desulfovibrio fairfieldensis.
